# Thiopental Action Pathway (SMP0126813, PW128417)

Organism: Homo sapiens
Category: Drug Action

## Reactions among these elements
1. L-Glutamic acid <=> γ-Aminobutyric acid + Carbon dioxide; catalyst: Glutamate decarboxylase 1 (GAD1)

## Proteins
Gamma-aminobutyric acid receptor subunit beta-2 (GABRB2, P47870); Gamma-aminobutyric acid receptor subunit gamma-2 (GABRG2, P18507); Gamma-aminobutyric acid receptor subunit alpha-1 (GABRA1, P14867); Adenylate cyclase type 1 (ADCY1, Q08828); Vesicular inhibitory amino acid transporter (SLC32A1, Q9H598); Voltage-dependent P/Q-type calcium channel subunit alpha-1A (CACNA1A, O00555); Glutamate decarboxylase 1 (GAD1, Q99259)

## Compounds and other labels in the diagram
L-Glutamic acid; Magnesium; Pyridoxal 5'-phosphate; Thiopental; γ-Aminobutyric acid

## Summary
Thiopental is a barbiturate utilized for inducing general anesthesia, managing convulsions, and reducing intracranial pressure. Administered intravenously, this barbiturate is employed to induce general anesthesia promptly, achieve temporary complete anesthesia, induce hypnosis, and control convulsive conditions. Notably, it has been employed in neurosurgical contexts to alleviate elevated intracranial pressure. Although it lacks excitatory effects, its analgesic and muscle relaxant properties are limited. It has been shown that low doses can counteract analgesia and lower the pain threshold. Thiopental finds application as the sole anesthetic for brief procedures, as an induction agent preceding other anesthetics, to supplement regional anesthesia, to provide hypnosis alongside other agents for analgesia or muscle relaxation, for managing convulsions during inhalation or local anesthesia, in neurosurgical cases with heightened intracranial pressure, and for narcoanalysis and narcosynthesis in psychiatric disorders. Functioning as an ultrashort-acting central nervous system depressant, thiopental induces rapid hypnosis and anesthesia, yet it lacks analgesic properties. Its binding to a specific site linked to a Cl- ionopore at the GABAA receptor extends the opening duration of the ionopore, thereby prolonging GABA's inhibitory effect in the thalamus. This results in prolonged post-synaptic inhibition. The drug's rapid binding to fatty tissues leads to anesthetic accumulation, producing prolonged effects due to gradual drug release.

## References
PMID 29126136, PMID 2465923, PMID 15489334, PMID 2847710, PMID 25124326, PMID 27789573, PMID 8264558, PMID 11328646, PMID 16924025, PMID 20485450, PMID 8088791, PMID 1549570, PMID 1683462